One subsystem of AGORA2 Photobacterium damselae subsp damselae CIP 102761, a genome-scale metabolic model of Photobacterium damselae subsp damselae CIP 102761, version 2.01: 16 reactions and 17 genes.
Reactions are grouped by the subsystem they have in other AGORA2 strains.

1. L-aspartate oxidase, EC 1.4.3.16
   L-aspartate + Water + O2 -> Hydrogen peroxide + Ammonium + Oxaloacetate  (cytoplasm)
   Genes: VDA_RS00585

2. L-aspartate oxidase, EC 1.4.3.16
   L-aspartate + Fumarate -> proton + Iminoaspartate + Succinate  (cytoplasm)

3. quinolinate synthase, EC 4.1.99.-
   Dihydroxyacetone phosphate + Iminoaspartate -> 2 Water + hydrogenphosphate + quinolinate(2-)  (cytoplasm)
   Genes: VDA_RS07985

4. Nicotinate-Nucleotide Diphosphorylase (Carboxylating), EC 2.4.2.19
   2 proton + 5-Phospho-alpha-D-ribose 1-diphosphate + quinolinate(2-) -> Carbon dioxide + Nicotinate D-ribonucleotide + Diphosphate  (cytoplasm)
   Genes: VDA_RS14875

5. Nicotinate-Nucleotide Adenylyltransferase, EC 2.7.7.1, 2.7.7.18
   ATP + proton + Nicotinate D-ribonucleotide -> Deamino-NAD+ + Diphosphate  (cytoplasm)
   Genes: VDA_RS17040

6. NAD synthase (nh3), EC 6.3.1.5, 6.3.5.1
   ATP + Deamino-NAD+ + Ammonium -> AMP + proton + Nicotinamide adenine dinucleotide + Diphosphate  (cytoplasm)
   Genes: VDA_RS17035

7. Nicotinate-nucleotide dimethylbenzimidazole phosphoribosyltransferase, EC 2.4.2.21
   5,6-Dimethylbenzimidazole + Nicotinate D-ribonucleotide -> N1-(5-Phospho-alpha-D-ribosyl)-5,6-dimethylbenzimidazole + proton + Nicotinate  (cytoplasm)

8. NAPRTase, EC 2.4.2.11
   proton + Nicotinate + 5-Phospho-alpha-D-ribose 1-diphosphate -> Nicotinate D-ribonucleotide + Diphosphate  (cytoplasm)
   Genes: VDA_RS05780

9. Nicotinate D-Ribonucleotide Phosphohydrolase, EC 3.1.3.-, 3.1.3.5
   Water + Nicotinate D-ribonucleotide -> Nicotinate D-ribonucleoside + hydrogenphosphate  (cytoplasm)
   Genes: VDA_RS16980 or VDA_RS15345 or VDA_RS01985

10. nucleotide phosphatase, EC 2.4.2.1
   proton + Nicotinate + alpha-D-Ribose 1-phosphate <-> Nicotinate D-ribonucleoside + hydrogenphosphate  (cytoplasm)
   Genes: VDA_RS18310 or VDA_RS10320 or VDA_RS19560

11. L-aspartate oxidase, EC 1.4.3.16
   L-aspartate + O2 -> Hydrogen peroxide + proton + Iminoaspartate  (cytoplasm)
   Genes: VDA_RS00585

12. NAD Kinase, EC 2.7.1.23
   ATP + Nicotinamide adenine dinucleotide -> ADP + proton + Nicotinamide adenine dinucleotide phosphate  (cytoplasm)
   Genes: VDA_RS10090

13. NAD kinase (dTTP), EC 2.7.1.23
   dTTP + Nicotinamide adenine dinucleotide -> dTDP + proton + Nicotinamide adenine dinucleotide phosphate  (cytoplasm)
   Genes: VDA_RS10090

14. Purine-Nucleoside Phosphorylase, EC 2.4.2.-, 2.4.2.1
   hydrogenphosphate + N-Ribosylnicotinamide <-> proton + Nicotinamide + alpha-D-Ribose 1-phosphate  (cytoplasm)
   Genes: VDA_RS10320 or VDA_RS19560 or VDA_RS18310

15. nicotinamidase, EC 3.5.1.19
   Water + Nicotinamide -> Nicotinate + Ammonium  (cytoplasm)
   Genes: VDA_RS12175

16. NAD(P) transhydrogenase (B-specific), EC 1.6.1.1
   Nicotinamide adenine dinucleotide + Nicotinamide adenine dinucleotide phosphate - reduced <-> Nicotinamide adenine dinucleotide - reduced + Nicotinamide adenine dinucleotide phosphate  (cytoplasm)
   Genes: VDA_RS12270 or VDA_RS17000 or VDA_RS17005

Genes: VDA_RS00585, VDA_RS10090, VDA_RS17035, VDA_RS05780, VDA_RS12175, VDA_RS17040, VDA_RS14875, VDA_RS18310, VDA_RS10320, VDA_RS19560, VDA_RS16980, VDA_RS15345, VDA_RS01985, VDA_RS07985, VDA_RS12270, VDA_RS17000, VDA_RS17005

Subsystem: NAD metabolism